Biotin metabolism - Thiomicrolovo sulfuroxydans
KEGG pathway tsul00780
Organism: Thiomicrolovo sulfuroxydans (Prokaryotes > Bacteria > Campylobacterota > Thiomicrolovo)
Projected from a reference pathway through KEGG orthologs, so not all of it need apply to this organism.
Only part of this genome's gene assignments is listed here.
Class: Metabolism > Metabolism of cofactors and vitamins

[Biotin biosynthesis, pimeloyl-ACP/CoA => biotin (module M00123, complete in this genome)]
1. Pimeloyl-[acyl-carrier protein] => 8-Amino-7-oxononanoate. Pimeloyl-[acyl-carrier protein] + L-Alanine <=> 8-Amino-7-oxononanoate + Acyl-carrier protein + CO2 (R10124, EC 2.3.1.47). Catalysed by 8-amino-7-oxononanoate synthase: LOH54_02200.
2. New starting compound: Pimeloyl-CoA => 8-Amino-7-oxononanoate. Pimeloyl-CoA + L-Alanine <=> 8-Amino-7-oxononanoate + CoA + CO2 (R03210, EC 2.3.1.47). Catalysed by 8-amino-7-oxononanoate synthase: LOH54_02200.
3. 8-Amino-7-oxononanoate => 7,8-Diaminononanoate. S-Adenosyl-L-methionine + 8-Amino-7-oxononanoate <=> S-Adenosyl-4-methylthio-2-oxobutanoate + 7,8-Diaminononanoate (R03231, EC 2.6.1.62). Catalysed by adenosylmethionine---8-amino-7-oxononanoate aminotransferase: LOH54_04720.
4. 7,8-Diaminononanoate => Dethiobiotin. ATP + 7,8-Diaminononanoate + CO2 <=> ADP + Orthophosphate + Dethiobiotin (R03182, EC 6.3.3.3). Catalysed by dethiobiotin synthetase: bioD (LOH54_11040).
5. Dethiobiotin => Biotin. Dethiobiotin + Sulfur donor + 2 S-Adenosyl-L-methionine + 2 e- + 2 H+ <=> Biotin + 2 L-Methionine + 2 5'-Deoxyadenosine (R01078, EC 2.8.1.6). Catalysed by biotin synthase: LOH54_01870.

[Pimeloyl-ACP biosynthesis, BioC-BioH pathway, malonyl-ACP => pimeloyl-ACP (module M00572, partly present)]
1. Malonyl-[acyl-carrier protein] => Malonyl-[acp] methyl ester. S-Adenosyl-L-methionine + Malonyl-[acyl-carrier protein] <=> S-Adenosyl-L-homocysteine + Malonyl-[acp] methyl ester (R09543, EC 2.1.1.197). Catalysed by malonyl-CoA O-methyltransferase: LOH54_12610.
2. Malonyl-[acp] methyl ester => 3-Ketoglutaryl-[acp] methyl ester. Malonyl-[acp] methyl ester + Malonyl-[acyl-carrier protein] <=> 3-Ketoglutaryl-[acp] methyl ester + CO2 + Acyl-carrier protein (R10115, EC 2.3.1.179). Catalysed by 3-oxoacyl-[acyl-carrier-protein] synthase II: LOH54_02310, fabF (LOH54_03670).
3. 3-Ketoglutaryl-[acp] methyl ester => 3-Hydroxyglutaryl-[acp] methyl ester. 3-Ketoglutaryl-[acp] methyl ester + NADPH + H+ <=> 3-Hydroxyglutaryl-[acp] methyl ester + NADP+ (R10116, EC 1.1.1.100). Catalysed by 3-oxoacyl-[acyl-carrier protein] reductase: fabG (LOH54_02300), LOH54_02750.
4. 3-Hydroxyglutaryl-[acp] methyl ester => Enoylglutaryl-[acp] methyl ester. 3-Hydroxyglutaryl-[acp] methyl ester <=> Enoylglutaryl-[acp] methyl ester + H2O (R10117, EC 4.2.1.59). Catalysed by 3-hydroxyacyl-[acyl-carrier-protein] dehydratase: fabZ (LOH54_09570).
5. Enoylglutaryl-[acp] methyl ester => Glutaryl-[acp] methyl ester. Enoylglutaryl-[acp] methyl ester + NADPH + H+ <=> Glutaryl-[acp] methyl ester + NADP+ (R10118, EC 1.3.1.10). Catalysed by enoyl-[acyl-carrier protein] reductase I: fabI (LOH54_02950).
6. Glutaryl-[acp] methyl ester => 3-Ketopimeloyl-[acp] methyl ester. Glutaryl-[acp] methyl ester + Malonyl-[acyl-carrier protein] <=> 3-Ketopimeloyl-[acp] methyl ester + CO2 + Acyl-carrier protein (R10119, EC 2.3.1.179). Catalysed by 3-oxoacyl-[acyl-carrier-protein] synthase II: LOH54_02310, fabF.
7. 3-Ketopimeloyl-[acp] methyl ester => 3-Hydroxypimeloyl-[acp] methyl ester. 3-Ketopimeloyl-[acp] methyl ester + NADPH + H+ <=> 3-Hydroxypimeloyl-[acp] methyl ester + NADP+ (R10120, EC 1.1.1.100). Catalysed by 3-oxoacyl-[acyl-carrier protein] reductase: fabG, LOH54_02750.
8. 3-Hydroxypimeloyl-[acp] methyl ester => Enoylpimeloyl-[acp] methyl ester. 3-Hydroxypimeloyl-[acp] methyl ester <=> Enoylpimeloyl-[acp] methyl ester + H2O (R10121, EC 4.2.1.59). Catalysed by 3-hydroxyacyl-[acyl-carrier-protein] dehydratase: fabZ.
9. Enoylpimeloyl-[acp] methyl ester => Pimeloyl-[acyl-carrier protein] methyl ester. Enoylpimeloyl-[acp] methyl ester + NADPH + H+ <=> Pimeloyl-[acyl-carrier protein] methyl ester + NADP+ (R10122, EC 1.3.1.10). Catalysed by enoyl-[acyl-carrier protein] reductase I: fabI.
10. Pimeloyl-[acyl-carrier protein] methyl ester => Pimeloyl-[acyl-carrier protein]. Reaction R09725.

[Further reactions]
  8-Amino-7-(carboxyamino)nonanoate => Dethiobiotin. 8-Amino-7-(carboxyamino)nonanoate + ATP <=> Dethiobiotin + ADP + Orthophosphate (R12934, EC 6.3.3.3). Catalysed by dethiobiotin synthetase: bioD.
  Biotin => Biotinyl-5'-AMP. ATP + Biotin <=> Diphosphate + Biotinyl-5'-AMP (R01074, EC 6.3.4.15). Catalysed by BirA family transcriptional regulator, biotin operon repressor / biotin---[acetyl-CoA-carboxylase] ligase: LOH54_04090.
  Biotinyl-5'-AMP => Holo-[carboxylase]. Biotinyl-5'-AMP + Apo-[carboxylase] <=> AMP + Holo-[carboxylase] (R05145, EC 6.3.4.15). Catalysed by BirA family transcriptional regulator, biotin operon repressor / biotin---[acetyl-CoA-carboxylase] ligase: LOH54_04090.

[Modules complete in this genome]
  Biotin biosynthesis, pimeloyl-ACP/CoA => biotin (M00123)
